EMBL GEMs Lactobacillus oeni DSM 19972: genome-scale metabolic model of Lactobacillus oeni DSM 19972
Built automatically with CarveMe from the RefSeq genome (Machado et al. 2018, PMID 30192979).

The model has 1241 reactions, 954 metabolites and 489 genes. Metabolites by compartment: cytosol 676, periplasm 140, extracellular space 138.
The model file names no subsystems; reactions are grouped by the subsystem or pathway that their identifiers have in BiGG, VMH, KEGG or MetaCyc, so a group may be only a fragment of its pathway.

Subsystems (reactions, genes):
- Exchange and demand reactions: 137, 0
- Cell Envelope Biosynthesis: 110, 33
- Glycerophospholipid metabolism: 92, 10
- Transport, Inner Membrane: 77, 23
- Transport: 77, 78
- Nucleotide Salvage Pathway: 71, 33
- Cofactor and Prosthetic Group Biosynthesis: 69, 40
- Alternate Carbon Metabolism: 63, 50
- Transport, Outer Membrane Porin: 55, 2
- Lipopolysaccharide Biosynthesis / Recycling: 41, 5
- Transport, extracellular: 31, 17
- Membrane Lipid Metabolism: 29, 11
- Arginine and proline metabolism: 25, 17
- Methionine Metabolism: 21, 13
- Purine and Pyrimidine Biosynthesis: 20, 20
- Inorganic Ion Transport and Metabolism: 18, 8
- Glycolysis / Gluconeogenesis: 18, 24
- Threonine and Lysine Metabolism: 13, 14
- Nucleotides and nucleic acids: 12, 7
- Pyruvate metabolism: 12, 12
- Amino acids and related molecules: 12, 11
- Reactions with no subsystem: 12, 7
- Oxidative Phosphorylation: 11, 9
- Histidine metabolism: 10, 13
- Folate Metabolism: 10, 8
- Cysteine Metabolism: 9, 10
- Glycine and Serine Metabolism: 9, 10
- Membrane Metabolism: 9, 0
- Carbohydrates and related molecules: 8, 5
- Valine, leucine, and isoleucine metabolism: 7, 3
- Pentose phosphate pathway: 7, 8
- Butanoate metabolism: 6, 3
- Transport, Outer Membrane: 6, 1
- Lysine metabolism: 6, 3
- Tyrosine, Tryptophan, and Phenylalanine Metabolism: 6, 5
- Fatty Acid Metabolism: 6, 0
- Sterol Biosynthesis: 6, 3
- Alanine and Aspartate Metabolism: 5, 7
- Murein Recycling: 4, 1
- Methylglyoxal Metabolism: 4, 6
- Citric Acid Cycle: 4, 5
- Purine metabolism: 4, 2
- Anaplerotic Reactions: 4, 5
- NAD Metabolism: 4, 2
- Nucleotide Metabolism: 3, 3
- Membrane bioenergetics: 3, 4
- Pyrimidine metabolism: 3, 2
- Folate biosynthesis: 3, 0
- Murein Biosynthesis: 3, 5
- 1 2 Propanediol Catabolism: 2, 1
- Glycerolipid metabolism: 2, 4
- Glycine, serine and threonine metabolism: 2, 0
- Polyprenyl Metabolism: 2, 1
- Phosphate and sulfur: 2, 0
- Energy Metabolism: 2, 0
- Galactose metabolism: 2, 0
- Glutamate metabolism: 2, 3
- ATP-driven transport: 2, 6
- Nitrogen metabolism: 2, 0
- Biomass and maintenance functions: 2, 3
- Amino Acid Metabolism: 2, 2
- Sulfur metabolism: 2, 0
- TCA cycle: 2, 4
- Gluconeogenesis: 2, 1
- Glycine, serine, alanine, and threonine metabolism: 2, 1
- Ubiquinone and other terpenoid-quinone biosynthesis: 1, 0
- Carbohydrate Metabolism: 1, 1
- Alternate Carbon, Butanediol Metabolism: 1, 4
- Pyruvate Met: 1, 1
- Nucleotides: 1, 1
- Purine metabolism (De novo): 1, 2
- Urea cycle/amino group metabolism: 1, 0
- Other Amino Acid Metabolism: 1, 1
- Alternate Carbon and Nitrogen source, Amines and Polyamines Metabolism: 1, 0
- Secondary transporters: 1, 0
- Fatty acid synthesis: 1, 0
- Fructose and mannose metabolism: 1, 1
- One carbon pool by folate: 1, 0
- DGLU transport: 1, 0
- Glyoxylate Metabolism: 1, 1
- Glyoxylate and dicarboxylate metabolism: 1, 1
- Calvin cycle/Pentose phosphate pathway: 1, 0
- Glutathione metabolism: 1, 1
- Putative Transporters: 1, 0
- Central Metabolism: 1, 1
- Starch and sucrose metabolism: 1, 1
- Terpenoid backbone biosynthesis: 1, 0
- Nicotinate and nicotinamide metabolism: 1, 2
- Other: 1, 0
- Arabinogalactan biosynthesis: 1, 0
- Propanoate metabolism: 1, 0
- Respiration: 1, 1
- Vitamins and Cofactor Biosynthesis: 1, 1
- Glycogen and sucrose metabolism: 1, 0
- Alanine, aspartate and glutamate metabolism: 1, 0
- Lipopolysaccharide biosynthesis: 1, 1
- Nucleotide interconversion: 1, 0
- Tryptophan metabolism: 1, 2
- Aminosugar metabolism: 1, 1

Biomass reaction Biomass reaction: 0.000215957 10-Formyltetrahydrofolate + 0.497466 L-Alanine + 0.000215957 S-Adenosyl-L-methionine + 0.286451 L-Arginine + 0.233442 L-Asparagine + 0.233442 L-Aspartate + 52.4155 ATP + 0.00504062 Calcium + 0.00504062 Chloride + 0.000557809 Coenzyme A + 9.68419e-05 Co2+ + 0.129292 CTP + 0.000686609 Cu2+ + 0.0886878 L-Cysteine + 0.0253397 DATP + 0.0261638 DCTP + 0.0261638 DGTP + 0.0253397 DTTP + 0.000215957 Flavin adenine dinucleotide oxidized + 0.00650293 Fe2+ + 0.00756142 Fe3+ + 0.254849 L-Glutamine + 0.254849 L-Glutamate + 0.59329 Glycine + 0.208303 GTP + 47.0666 H2O + 0.0917461 L-Histidine + 0.281354 L-Isoleucine + 0.189029 Potassium + 0.436303 L-Leucine + 0.332324 L-Lysine + 0.148832 L-Methionine + 0.00840103 Magnesium + 0.000215957 5,10-Methylenetetrahydrofolate + 0.000669178 Mn2+ + 9.68419e-05 Menaquinol 8 + 0.00177318 Nicotinamide adenine dinucleotide + 0.000432883 Nicotinamide adenine dinucleotide phosphate + 0.179414 L-Phenylalanine + 0.214074 L-Proline + 0.000215957 Pyridoxal 5'-phosphate + 0.000215957 Riboflavin + 0.208977 L-Serine + 0.004201 Sulfate + 0.000215957 5,6,7,8-Tetrahydrofolate + 0.000215957 Thiamine diphosphate + 0.245675 L-Threonine + 0.0550478 L-Tryptophan + 0.133541 L-Tyrosine + 0.0968419 Undecaprenyl-diphospho-N-acetylmuramoyl-(N-acetylglucosamine)-L-ala-D-glu-meso-2,6-diaminopimeloyl-D-ala-D-ala + 0.139553 UTP + 0.409798 L-Valine + 0.000330231 Zinc => 52.2462 ADP + 52.2462 H+ + 52.242 Phosphate + 0.749462 Diphosphate